Pathway: Proteasome - Schistosoma haematobium (urinary blood fluke)
KEGG pathway shx03050
Organism: Schistosoma haematobium (urinary blood fluke) (Eukaryotes > Animals > other Protostomes > Flatworms)
Projected from a reference pathway through KEGG orthologs, so not all of it need apply to this organism.
Class: Genetic Information Processing > Folding, sorting and degradation

[Genes]
- PSMD3_1 (MS3_00008126): 26S proteasome non-ATPase regulatory subunit 3, variant 2 [K03033]
- PSMD12_1 (MS3_00003944): 26S proteasome non-ATPase regulatory subunit 12 [K03035]
- PSMD11_1 (MS3_00002353): 26S proteasome non-ATPase regulatory subunit 11, variant 3 [K03036]
- PSMD6_1 (MS3_00004993): 26S proteasome non-ATPase regulatory subunit 6 [K03037]
- PSMD7 (MS3_00010428): 26S proteasome non-ATPase regulatory subunit 7 [K03038]
- PSMD13 (MS3_00009269): 26S proteasome non-ATPase regulatory subunit 13 [K03039]
- PSMD8_1 (MS3_00006876): 26S proteasome non-ATPase regulatory subunit 8, variant 2 [K03031]
- PSMD4_1 (MS3_00005945): 26S proteasome non-ATPase regulatory subunit 4 [K03029]
- PSMD2 (MS3_00001586): 26S proteasome non-ATPase regulatory subunit 2 [K03028]
- ADRM1_1 (MS3_00003519): adhesion regulating molecule 1, variant 2 [K06691]
- PSMC2_1 (MS3_00008313): 26S protease regulatory subunit 7 [K03061]
- PSMC1_1 (MS3_00001637): 26S proteasome regulatory subunit 4 [K03062]
- PSMC5_1 (MS3_00007794): 26S protease regulatory subunit 8 [K03066]
- PSMC6 (MS3_00004437): 26S protease regulatory subunit 10B [K03064]
- PSMC3_1 (MS3_00007407): 26S proteasome regulatory subunit 6A, variant 2 [K03065]
- PSMC4_1 (MS3_00002076): 26S proteasome regulatory subunit 6B, variant 4 [K03063]
- PSME3 (MS3_00004100): Proteasome activator complex subunit 3 [K06698]
- PSMA6_2 (MS3_00006642): Proteasome subunit alpha type-6 [K02730; EC 3.4.25.1]
- PSMA2_1 (MS3_00009345): Proteasome subunit alpha type-2 [K02726; EC 3.4.25.1]
- PSMA4_1 (MS3_00007553): Proteasome subunit alpha type-4, variant 2 [K02728; EC 3.4.25.1]
- PSMA7L_1 (MS3_00003883): Proteasome subunit alpha type-7-like, variant 2 [K02731; EC 3.4.25.1]
- PSMA7L_2 (MS3_00008235): Proteasome subunit alpha type-7-like [K02731; EC 3.4.25.1]
- PSMA3 (MS3_00007994): Proteasome subunit alpha type-3 [K02727; EC 3.4.25.1]
- PSMB6_1 (MS3_00007023): Proteasome subunit beta type-6 [K02738; EC 3.4.25.1]
- PSMB7_1 (MS3_00004527): Proteasome subunit beta type-7 [K02739; EC 3.4.25.1]
- PSMB3 (MS3_00001630): Proteasome subunit beta type-3 [K02735; EC 3.4.25.1]
- PSMB2 (MS3_00004190): Proteasome subunit beta type-2 [K02734; EC 3.4.25.1]
- PSMB1 (MS3_00010141): Proteasome subunit beta type-1 [K02732; EC 3.4.25.1]
- PSMB4_1 (MS3_00009340): Proteasome subunit beta type-4 [K02736; EC 3.4.25.1]
- PSMF1 (MS3_00005003): Proteasome inhibitor PI31 subunit [K06700]
